One subsystem of Aeromonas_bestiarum_S19_bc19_testmultiplegenomes (TheMEMOLab/SalmonMicrobialGenomeAtlas_SMGA), a genome-scale metabolic model of Aeromonas bestiarum: 12 reactions and 12 genes.
The model file names no subsystems; reactions are grouped by the subsystem or pathway that their identifiers have in BiGG, VMH, KEGG or MetaCyc, so a group may be only a fragment of its pathway.

- H2O + Nicotinamide adenine dinucleotide + D-Erythrose 4-phosphate => 2 H+ + Nicotinamide adenine dinucleotide - reduced + 4-Phospho-D-erythronate in the cytosol. D erythrose 4 phosphate NAD plus oxidoreductase (EC 1.2.1.72), encoded by Aeromonas_bestiarum_S19_bc19__testmultiplegenomes.RAST.CDS.933.
- Nicotinamide adenine dinucleotide + 4-Phospho-D-erythronate <=> H+ + Nicotinamide adenine dinucleotide - reduced + 2-Oxo-3-hydroxy-4-phosphobutanoate in the cytosol. 4 phospho D erythronate NAD plus 2 oxidoreductase (EC 1.1.1.290), encoded by Aeromonas_bestiarum_S19_bc19__testmultiplegenomes.RAST.CDS.3577.
- 2-Oxoglutarate + O-Phospho-4-hydroxy-L-threonine <=> L-Glutamate + 2-Oxo-3-hydroxy-4-phosphobutanoate in the cytosol. O Phospho 4 hydroxy L threonine 2 oxoglutarate aminotransferase (EC 2.6.1.52), encoded by Aeromonas_bestiarum_S19_bc19__testmultiplegenomes.RAST.CDS.3793.
- ATP + Pyridoxine => H+ + ADP + Pyridoxine 5'-phosphate in the cytosol. ATP pyridoxine 5 phosphotransferase (EC 2.7.1.-, 2.7.1.35), encoded by Aeromonas_bestiarum_S19_bc19__testmultiplegenomes.RAST.CDS.2964 or Aeromonas_bestiarum_S19_bc19__testmultiplegenomes.RAST.CDS.3777.
- O2 + Pyridoxine 5'-phosphate => Hydrogen peroxide + Pyridoxal 5'-phosphate in the cytosol. Pyridoxine 5 phosphate oxygen oxidoreductase (EC 1.4.3.5), encoded by Aeromonas_bestiarum_S19_bc19__testmultiplegenomes.RAST.CDS.3183.
- H2O + Pyridoxal 5'-phosphate => Phosphate + Pyridoxal in the cytosol. pyridoxal 5 phosphate phosphohydrolase (EC 3.1.3.74), encoded by Aeromonas_bestiarum_S19_bc19__testmultiplegenomes.RAST.CDS.3660 or Aeromonas_bestiarum_S19_bc19__testmultiplegenomes.RAST.CDS.1776.
- ATP + Pyridoxal => H+ + ADP + Pyridoxal 5'-phosphate in the cytosol. ATP pyridoxal 5 phosphotransferase (EC 2.7.1.35), encoded by Aeromonas_bestiarum_S19_bc19__testmultiplegenomes.RAST.CDS.3777 or Aeromonas_bestiarum_S19_bc19__testmultiplegenomes.RAST.CDS.2964.
- ATP + Pyridoxamine => H+ + ADP + Pyridoxamine 5'-phosphate in the cytosol. ATP pyridoxal 5 phosphotransferase (EC 2.7.1.35), encoded by Aeromonas_bestiarum_S19_bc19__testmultiplegenomes.RAST.CDS.2964 or Aeromonas_bestiarum_S19_bc19__testmultiplegenomes.RAST.CDS.3777.
- H2O + O2 + Pyridoxamine 5'-phosphate => Hydrogen peroxide + Ammonium + Pyridoxal 5'-phosphate in the cytosol. Pyridoxamine 5 phosphate oxygen oxidoreductase deaminating (EC 1.4.3.5), encoded by Aeromonas_bestiarum_S19_bc19__testmultiplegenomes.RAST.CDS.3183.
- H2O + O-Phospho-4-hydroxy-L-threonine => Phosphate + 4-Hydroxy-L-threonine in the cytosol. O Phospho 4 hydroxy L threonine phospho lyase adding water (EC 4.2.3.1), encoded by Aeromonas_bestiarum_S19_bc19__testmultiplegenomes.RAST.CDS.365 or Aeromonas_bestiarum_S19_bc19__testmultiplegenomes.RAST.CDS.359.
- Nicotinamide adenine dinucleotide + O-Phospho-4-hydroxy-L-threonine <=> H+ + Nicotinamide adenine dinucleotide - reduced + amopbut_L in the cytosol. NAD dependent threonine 4 phosphate dehydrogenase (EC 1.1.1.262), encoded by Aeromonas_bestiarum_S19_bc19__testmultiplegenomes.RAST.CDS.770.
- 1-deoxy-D-xylulose 5-phosphate + 3a2opp => 2 H2O + H+ + Phosphate + Pyridoxine 5'-phosphate in the cytosol. pyridoxine 5 phosphate synthase (EC 2.6.99.2), encoded by Aeromonas_bestiarum_S19_bc19__testmultiplegenomes.RAST.CDS.910.

Subsystem: Vitamin B6 metabolism